A KEGG organism pathway
Organism: Notothenia coriiceps (black rockcod) (Eukaryotes > Animals > Fishes > other Teleostei)
Genes are placed on KEGG's reference pathway by orthology. The organism may not use every step.

## Reactions
OPC8-CoA => trans-2-Enoyl-OPC8-CoA. OPC8-CoA + FAD <=> trans-2-Enoyl-OPC8-CoA + FADH2 (R07888, EC 1.3.3.6). Catalysed by acyl-CoA oxidase: acox1 (104944575).
3-Oxo-OPC8-CoA => OPC6-CoA. OPC6-CoA + Acetyl-CoA <=> CoA + 3-Oxo-OPC8-CoA (R07891, EC 2.3.1.16). Catalysed by acetyl-CoA acyltransferase 1: acaa1 (104959411).
OPC6-CoA => trans-2-Enoyl-OPC6-CoA. OPC6-CoA + FAD <=> trans-2-Enoyl-OPC6-CoA + FADH2 (R07892, EC 1.3.3.6). Catalysed by acyl-CoA oxidase: acox1.
3-Oxo-OPC6-CoA => OPC4-CoA. OPC4-CoA + Acetyl-CoA <=> CoA + 3-Oxo-OPC6-CoA (R07895, EC 2.3.1.16). Catalysed by acetyl-CoA acyltransferase 1: acaa1.
OPC4-CoA => trans-2-Enoyl-OPC4-CoA. OPC4-CoA + FAD <=> trans-2-Enoyl-OPC4-CoA + FADH2 (R07896, EC 1.3.3.6). Catalysed by acyl-CoA oxidase: acox1.
3-Oxo-OPC4-CoA => (+)-7-Isojasmonic acid CoA. (+)-7-Isojasmonic acid CoA + Acetyl-CoA <=> CoA + 3-Oxo-OPC4-CoA (R07899, EC 2.3.1.16). Catalysed by acetyl-CoA acyltransferase 1: acaa1.
(9Z,12Z,15Z)-Octadecatrienoic acid => Stearidonic acid. (9Z,12Z,15Z)-Octadecatrienoic acid + Reduced acceptor + Oxygen <=> Stearidonic acid + Acceptor + 2 H2O (R07861, EC 1.14.19.-). Catalysed by acyl-CoA 6-desaturase (Delta-6 desaturase): fads2 (104956187).
Phosphatidylcholine => (9Z,12Z,15Z)-Octadecatrienoic acid. Phosphatidylcholine + H2O <=> 1-Acyl-sn-glycero-3-phosphocholine + (9Z,12Z,15Z)-Octadecatrienoic acid (R07859, EC 3.1.1.4). Catalysed by secretory phospholipase A2: 104953273, proca1 (104967579); phospholipase B1, membrane-associated: 104958255, plb1 (104964387); cytosolic phospholipase A2: pla2g4a (104955131).

The pathway described above: alpha-Linolenic acid metabolism - Notothenia coriiceps (black rockcod)
KEGG pathway ncc00592
Class: Metabolism > Lipid metabolism
